One subsystem of 16bestgem Scytosiphon promiscuus MALE, a genome-scale metabolic model of Scytosiphon promiscuus: 4 reactions and 10 genes.

- O-succinyl-L-homoserine + L-cysteine <-> L-cystathionine + succinate + H+ in the cytosol. cystathionine gamma-synthase, encoded by (S_promiscuus_M_contig49_14167_1) or (S_promiscuus_M_contig32_10296_1) or (S_promiscuus_M_contig5_14737_1).
- L-cystathionine + H2O -> L-homocysteine + pyruvate + ammonium in the cytosol. Beta-cystathionase, encoded by (S_promiscuus_M_contig1_392_1) or (S_promiscuus_M_contig10_860_1) or (S_promiscuus_M_contig2_5083_1) or (S_promiscuus_M_contig49_14167_1) or (S_promiscuus_M_contig2_5213_1) or (S_promiscuus_M_contig5_14910_1) or (S_promiscuus_M_contig5_14737_1).
- 5-methyltetrahydropteroyl tri-L-glutamate + L-homocysteine -> tetrahydropteroyl tri-L-glutamate + L-methionine in the cytosol. 5-methyltetrahydropteroyltri-L-glutamate:L-homocysteine S-methyltransferase, encoded by (S_promiscuus_M_contig7_17048_1) or (S_promiscuus_M_contig3_9488_1).
- a 5-methyltetrahydrofolate + L-homocysteine -> L-methionine + a tetrahydrofolate in the cytosol. 5-Methyltetrahydrofolate:L-homocysteine S-methyltransferase, encoded by (S_promiscuus_M_contig3_9488_1) or (S_promiscuus_M_contig7_17048_1).

Genes: S_promiscuus_M_contig1_392_1, S_promiscuus_M_contig10_860_1, S_promiscuus_M_contig2_5083_1, S_promiscuus_M_contig49_14167_1, S_promiscuus_M_contig2_5213_1, S_promiscuus_M_contig5_14910_1, S_promiscuus_M_contig5_14737_1, S_promiscuus_M_contig7_17048_1, S_promiscuus_M_contig3_9488_1, S_promiscuus_M_contig32_10296_1

Subsystem: L-methionine biosynthesis I